# Bradi3g54160 targets (part 2 of 2)

Organism: Brachypodium distachyon
Source: PlantRegMap
Method: promoter scan with the factor's binding motif, no further support

Genes with the motif in their promoter, continued:
Bradi3g03350, Bradi3g03440, Bradi3g03490, Bradi3g03544, Bradi3g03550, Bradi3g03562, Bradi3g03578, Bradi3g03607, Bradi3g03780, Bradi3g03810, Bradi3g03824, Bradi3g03840, Bradi3g03894, Bradi3g03915, Bradi3g03953, Bradi3g04026, Bradi3g04061, Bradi3g04071, Bradi3g04170, Bradi3g04181, Bradi3g04223, Bradi3g04280, Bradi3g04370, Bradi3g04391, Bradi3g04517,
Bradi3g04554, Bradi3g04630, Bradi3g04681, Bradi3g04701, Bradi3g04790, Bradi3g04800, Bradi3g04880, Bradi3g04890, Bradi3g05010, Bradi3g05020, Bradi3g05060, Bradi3g05071, Bradi3g05076, Bradi3g05091, Bradi3g05110, Bradi3g05113, Bradi3g05115, Bradi3g05150, Bradi3g05181, Bradi3g05240, Bradi3g05253, Bradi3g05270, Bradi3g05370, Bradi3g05632, Bradi3g05945,
Bradi3g05950, Bradi3g05990, Bradi3g06067, Bradi3g06130, Bradi3g06197, Bradi3g06310, Bradi3g06406, Bradi3g06440, Bradi3g06487, Bradi3g06597, Bradi3g06630, Bradi3g06770, Bradi3g06840, Bradi3g06847, Bradi3g06917, Bradi3g06990, Bradi3g07282, Bradi3g07530, Bradi3g07556, Bradi3g08070, Bradi3g08150, Bradi3g08301, Bradi3g08310, Bradi3g08356, Bradi3g08850,
Bradi3g08883, Bradi3g09034, Bradi3g09300, Bradi3g09414, Bradi3g09452, Bradi3g09510, Bradi3g09530, Bradi3g09570, Bradi3g09880, Bradi3g10100, Bradi3g10210, Bradi3g10270, Bradi3g10360, Bradi3g10437, Bradi3g10593, Bradi3g10605, Bradi3g10610, Bradi3g10733, Bradi3g10760, Bradi3g10798, Bradi3g10865, Bradi3g10887, Bradi3g10941, Bradi3g10985, Bradi3g10990,
Bradi3g11004, Bradi3g11024, Bradi3g11028, Bradi3g11042, Bradi3g11060, Bradi3g11090, Bradi3g11200, Bradi3g11203, Bradi3g11390, Bradi3g11492, Bradi3g11500, Bradi3g11512, Bradi3g11577, Bradi3g11594, Bradi3g11800, Bradi3g11823, Bradi3g11990, Bradi3g12030, Bradi3g12240, Bradi3g12242, Bradi3g12350, Bradi3g12485, Bradi3g12497, Bradi3g12610, Bradi3g12650,
Bradi3g12660, Bradi3g12690, Bradi3g12696, Bradi3g12860, Bradi3g12910, Bradi3g12925, Bradi3g13090, Bradi3g13270, Bradi3g13384, Bradi3g13431, Bradi3g13450, Bradi3g13460, Bradi3g13590, Bradi3g13636, Bradi3g13660, Bradi3g13680, Bradi3g13727, Bradi3g13850, Bradi3g13887, Bradi3g13980, Bradi3g14023, Bradi3g14096, Bradi3g14200, Bradi3g14221, Bradi3g14230,
Bradi3g14231, Bradi3g14236, Bradi3g14406, Bradi3g14440, Bradi3g14450, Bradi3g14470, Bradi3g14520, Bradi3g14570, Bradi3g14650, Bradi3g14722, Bradi3g14783, Bradi3g14830, Bradi3g14850, Bradi3g14891, Bradi3g14900, Bradi3g14907, Bradi3g14943, Bradi3g15140, Bradi3g15270, Bradi3g15300, Bradi3g15301, Bradi3g15302, Bradi3g15306, Bradi3g15400, Bradi3g15591,
Bradi3g15593, Bradi3g15594, Bradi3g15660, Bradi3g15844, Bradi3g15910, Bradi3g15990, Bradi3g16103, Bradi3g16106, Bradi3g16121, Bradi3g16346, Bradi3g16360, Bradi3g16427, Bradi3g16522, Bradi3g16610, Bradi3g16620, Bradi3g16650, Bradi3g16700, Bradi3g16720, Bradi3g16767, Bradi3g16775, Bradi3g16827, Bradi3g16860, Bradi3g16895, Bradi3g16900, Bradi3g16967,
Bradi3g16980, Bradi3g17000, Bradi3g17010, Bradi3g17110, Bradi3g17160, Bradi3g17200, Bradi3g17216, Bradi3g17302, Bradi3g17346, Bradi3g17357, Bradi3g17390, Bradi3g17400, Bradi3g17405, Bradi3g17410, Bradi3g17460, Bradi3g17476, Bradi3g17511, Bradi3g17560, Bradi3g17570, Bradi3g17590, Bradi3g17651, Bradi3g17710, Bradi3g17750, Bradi3g17770, Bradi3g17776,
Bradi3g17830, Bradi3g17857, Bradi3g17930, Bradi3g17950, Bradi3g17956, Bradi3g17992, Bradi3g18023, Bradi3g18025, Bradi3g18051, Bradi3g18070, Bradi3g18232, Bradi3g18275, Bradi3g18330, Bradi3g18357, Bradi3g18410, Bradi3g18451, Bradi3g18517, Bradi3g18520, Bradi3g18523, Bradi3g18527, Bradi3g18552, Bradi3g18615, Bradi3g18618, Bradi3g18640, Bradi3g18650,
Bradi3g18657, Bradi3g18663, Bradi3g18720, Bradi3g18745, Bradi3g18754, Bradi3g18762, Bradi3g18765, Bradi3g18920, Bradi3g19042, Bradi3g19100, Bradi3g19210, Bradi3g19330, Bradi3g19410, Bradi3g19450, Bradi3g19477, Bradi3g19483, Bradi3g19490, Bradi3g19515, Bradi3g19596, Bradi3g19712, Bradi3g19780, Bradi3g19796, Bradi3g19798, Bradi3g19826, Bradi3g19850,
Bradi3g19875, Bradi3g19947, Bradi3g20190, Bradi3g20424, Bradi3g20560, Bradi3g20620, Bradi3g20640, Bradi3g20750, Bradi3g20780, Bradi3g20864, Bradi3g21093, Bradi3g21190, Bradi3g21215, Bradi3g21240, Bradi3g21270, Bradi3g21390, Bradi3g21460, Bradi3g21463, Bradi3g21466, Bradi3g21471, Bradi3g21490, Bradi3g21541, Bradi3g21620, Bradi3g22030, Bradi3g22046,
Bradi3g22115, Bradi3g22140, Bradi3g22307, Bradi3g22342, Bradi3g22403, Bradi3g22472, Bradi3g22560, Bradi3g22650, Bradi3g22687, Bradi3g22870, Bradi3g22920, Bradi3g23074, Bradi3g23195, Bradi3g23295, Bradi3g23300, Bradi3g23310, Bradi3g23320, Bradi3g23365, Bradi3g23367, Bradi3g23759, Bradi3g24662, Bradi3g24667, Bradi3g24680, Bradi3g24793, Bradi3g25093,
Bradi3g25528, Bradi3g25637, Bradi3g25640, Bradi3g25644, Bradi3g25768, Bradi3g25925, Bradi3g25930, Bradi3g26040, Bradi3g26498, Bradi3g26846, Bradi3g26958, Bradi3g27067, Bradi3g27074, Bradi3g27128, Bradi3g27136, Bradi3g27170, Bradi3g27190, Bradi3g27232, Bradi3g27370, Bradi3g27400, Bradi3g27489, Bradi3g27537, Bradi3g27590, Bradi3g27735, Bradi3g27933,
Bradi3g27980, Bradi3g28003, Bradi3g28030, Bradi3g28094, Bradi3g28120, Bradi3g28130, Bradi3g28300, Bradi3g28362, Bradi3g28367, Bradi3g28513, Bradi3g28775, Bradi3g28784, Bradi3g28838, Bradi3g28870, Bradi3g28872, Bradi3g28881, Bradi3g28937, Bradi3g28992, Bradi3g29087, Bradi3g29100, Bradi3g29112, Bradi3g29170, Bradi3g29191, Bradi3g29200, Bradi3g29240,
Bradi3g29293, Bradi3g29333, Bradi3g29410, Bradi3g29504, Bradi3g29535, Bradi3g29540, Bradi3g29638, Bradi3g29700, Bradi3g29730, Bradi3g29740, Bradi3g29821, Bradi3g29870, Bradi3g29890, Bradi3g29930, Bradi3g29980, Bradi3g29990, Bradi3g30106, Bradi3g30127, Bradi3g30153, Bradi3g30233, Bradi3g30310, Bradi3g30360, Bradi3g30430, Bradi3g30440, Bradi3g30448,
Bradi3g30457, Bradi3g30640, Bradi3g30680, Bradi3g30710, Bradi3g30712, Bradi3g30790, Bradi3g30810, Bradi3g30825, Bradi3g31100, Bradi3g31110, Bradi3g31115, Bradi3g31390, Bradi3g31415, Bradi3g31515, Bradi3g31597, Bradi3g31677, Bradi3g31690, Bradi3g31760, Bradi3g31860, Bradi3g31967, Bradi3g31980, Bradi3g31985, Bradi3g31990, Bradi3g32086, Bradi3g32263,
Bradi3g32353, Bradi3g32400, Bradi3g32410, Bradi3g32427, Bradi3g32475, Bradi3g32490, Bradi3g32540, Bradi3g32551, Bradi3g32583, Bradi3g32591, Bradi3g32600, Bradi3g32605, Bradi3g32653, Bradi3g32745, Bradi3g32770, Bradi3g32810, Bradi3g32910, Bradi3g33254, Bradi3g33287, Bradi3g33405, Bradi3g33450, Bradi3g33520, Bradi3g33600, Bradi3g33728, Bradi3g33790,
Bradi3g33885, Bradi3g33890, Bradi3g33990, Bradi3g34097, Bradi3g34127, Bradi3g34134, Bradi3g34176, Bradi3g34180, Bradi3g34191, Bradi3g34220, Bradi3g34350, Bradi3g34557, Bradi3g34590, Bradi3g34612, Bradi3g34713, Bradi3g34765, Bradi3g34910, Bradi3g34980, Bradi3g35155, Bradi3g35170, Bradi3g35270, Bradi3g35305, Bradi3g35347, Bradi3g35430, Bradi3g35517,
Bradi3g35617, Bradi3g35618, Bradi3g35723, Bradi3g35752, Bradi3g35948, Bradi3g36130, Bradi3g36140, Bradi3g36174, Bradi3g36290, Bradi3g36433, Bradi3g36437, Bradi3g36470, Bradi3g36487, Bradi3g36542, Bradi3g36560, Bradi3g36851, Bradi3g36920, Bradi3g36955, Bradi3g37041, Bradi3g37080, Bradi3g37120, Bradi3g37140, Bradi3g37171, Bradi3g37210, Bradi3g37325,
Bradi3g37387, Bradi3g37420, Bradi3g37500, Bradi3g37537, Bradi3g37623, Bradi3g37635, Bradi3g37670, Bradi3g37745, Bradi3g37825, Bradi3g37960, Bradi3g38003, Bradi3g38010, Bradi3g38169, Bradi3g38296, Bradi3g38385, Bradi3g38410, Bradi3g38470, Bradi3g38550, Bradi3g38682, Bradi3g38730, Bradi3g38747, Bradi3g38831, Bradi3g38870, Bradi3g38881, Bradi3g39130,
Bradi3g39170, Bradi3g39260, Bradi3g39276, Bradi3g39280, Bradi3g39610, Bradi3g39640, Bradi3g39927, Bradi3g40035, Bradi3g40070, Bradi3g40096, Bradi3g40131, Bradi3g40147, Bradi3g40357, Bradi3g40400, Bradi3g40460, Bradi3g40480, Bradi3g40715, Bradi3g40720, Bradi3g40728, Bradi3g40773, Bradi3g40781, Bradi3g40870, Bradi3g40900, Bradi3g41140, Bradi3g41180,
Bradi3g41205, Bradi3g41275, Bradi3g41282, Bradi3g41500, Bradi3g41547, Bradi3g41640, Bradi3g41720, Bradi3g41866, Bradi3g41950, Bradi3g42150, Bradi3g42180, Bradi3g42207, Bradi3g42260, Bradi3g42370, Bradi3g42633, Bradi3g42650, Bradi3g42730, Bradi3g42884, Bradi3g42900, Bradi3g42920, Bradi3g42933, Bradi3g42937, Bradi3g43070, Bradi3g43090, Bradi3g43110,
Bradi3g43137, Bradi3g43205, Bradi3g43250, Bradi3g43330, Bradi3g43345, Bradi3g43430, Bradi3g43470, Bradi3g43536, Bradi3g43601, Bradi3g43615, Bradi3g43750, Bradi3g43766, Bradi3g43800, Bradi3g43900, Bradi3g44071, Bradi3g44167, Bradi3g44175, Bradi3g44255, Bradi3g44341, Bradi3g44370, Bradi3g44500, Bradi3g44540, Bradi3g44605, Bradi3g44660, Bradi3g44677,
Bradi3g44717, Bradi3g44863, Bradi3g44920, Bradi3g45000, Bradi3g45005, Bradi3g45113, Bradi3g45140, Bradi3g45164, Bradi3g45170, Bradi3g45290, Bradi3g45337, Bradi3g45367, Bradi3g45403, Bradi3g45434, Bradi3g45535, Bradi3g45620, Bradi3g45760, Bradi3g45880, Bradi3g45910, Bradi3g45940, Bradi3g45970, Bradi3g46030, Bradi3g46033, Bradi3g46040, Bradi3g46070,
Bradi3g46100, Bradi3g46110, Bradi3g46126, Bradi3g46136, Bradi3g46151, Bradi3g46210, Bradi3g46360, Bradi3g46450, Bradi3g46473, Bradi3g46480, Bradi3g46600, Bradi3g46657, Bradi3g46737, Bradi3g46780, Bradi3g46838, Bradi3g46950, Bradi3g47015, Bradi3g47190, Bradi3g47265, Bradi3g47270, Bradi3g47317, Bradi3g47364, Bradi3g47410, Bradi3g47435, Bradi3g47440,
Bradi3g47610, Bradi3g47730, Bradi3g47955, Bradi3g47985, Bradi3g48020, Bradi3g48030, Bradi3g48042, Bradi3g48060, Bradi3g48097, Bradi3g48110, Bradi3g48157, Bradi3g48210, Bradi3g48340, Bradi3g48470, Bradi3g48710, Bradi3g48754, Bradi3g48860, Bradi3g48870, Bradi3g48875, Bradi3g48890, Bradi3g48970, Bradi3g48997, Bradi3g49061, Bradi3g49120, Bradi3g49230,
Bradi3g49255, Bradi3g49305, Bradi3g49370, Bradi3g49427, Bradi3g49570, Bradi3g49600, Bradi3g49610, Bradi3g49758, Bradi3g49987, Bradi3g50010, Bradi3g50047, Bradi3g50050, Bradi3g50100, Bradi3g50213, Bradi3g50263, Bradi3g50406, Bradi3g50610, Bradi3g50670, Bradi3g50780, Bradi3g50857, Bradi3g51030, Bradi3g51182, Bradi3g51223, Bradi3g51230, Bradi3g51240,
Bradi3g51389, Bradi3g51392, Bradi3g51540, Bradi3g51720, Bradi3g51990, Bradi3g52000, Bradi3g52006, Bradi3g52040, Bradi3g52200, Bradi3g52277, Bradi3g52460, Bradi3g52510, Bradi3g52941, Bradi3g53107, Bradi3g53200, Bradi3g53210, Bradi3g53233, Bradi3g53260, Bradi3g53290, Bradi3g53410, Bradi3g53514, Bradi3g53601, Bradi3g53670, Bradi3g53710, Bradi3g53730,
Bradi3g53770, Bradi3g53882, Bradi3g53900, Bradi3g53970, Bradi3g54020, Bradi3g54090, Bradi3g54230, Bradi3g54280, Bradi3g54350, Bradi3g54375, Bradi3g54380, Bradi3g54409, Bradi3g54420, Bradi3g54491, Bradi3g54495, Bradi3g54520, Bradi3g54557, Bradi3g54570, Bradi3g54587, Bradi3g54650, Bradi3g54807, Bradi3g54817, Bradi3g54870, Bradi3g54896, Bradi3g55000,
Bradi3g55009, Bradi3g55150, Bradi3g55210, Bradi3g55230, Bradi3g55260, Bradi3g55400, Bradi3g55460, Bradi3g55495, Bradi3g55500, Bradi3g55540, Bradi3g55580, Bradi3g55609, Bradi3g55710, Bradi3g55880, Bradi3g55900, Bradi3g55912, Bradi3g56045, Bradi3g56087, Bradi3g56120, Bradi3g56230, Bradi3g56240, Bradi3g56380, Bradi3g56400, Bradi3g56421, Bradi3g56780,
Bradi3g56855, Bradi3g56972, Bradi3g56980, Bradi3g56995, Bradi3g57000, Bradi3g57027, Bradi3g57050, Bradi3g57060, Bradi3g57252, Bradi3g57387, Bradi3g57480, Bradi3g57496, Bradi3g57700, Bradi3g57917, Bradi3g57970, Bradi3g58000, Bradi3g58107, Bradi3g58130, Bradi3g58172, Bradi3g58323, Bradi3g58349, Bradi3g59057, Bradi3g59110, Bradi3g59135, Bradi3g59220,
Bradi3g59247, Bradi3g59260, Bradi3g59270, Bradi3g59460, Bradi3g59470, Bradi3g59485, Bradi3g59620, Bradi3g59627, Bradi3g59713, Bradi3g59860, Bradi3g59870, Bradi3g59880, Bradi3g59992, Bradi3g60000, Bradi3g60110, Bradi3g60115, Bradi3g60150, Bradi3g60156, Bradi3g60190, Bradi3g60270, Bradi3g60352, Bradi3g60378, Bradi3g60430, Bradi3g60440, Bradi3g60460,
Bradi3g60480, Bradi3g60500, Bradi3g60762, Bradi3g60770, Bradi3g60850, Bradi3g60920, Bradi3g60930, Bradi3g60941, Bradi3g60956, Bradi3g60981, Bradi3g61040, Bradi3g61053, Bradi41430s00100, Bradi4g00325, Bradi4g00330, Bradi4g00335, Bradi4g00350, Bradi4g00363, Bradi4g00380, Bradi4g00530, Bradi4g00550, Bradi4g00720, Bradi4g00770, Bradi4g00772, Bradi4g00780,
Bradi4g00790, Bradi4g00850, Bradi4g00880, Bradi4g01065, Bradi4g01070, Bradi4g01090, Bradi4g01117, Bradi4g01180, Bradi4g01185, Bradi4g01190, Bradi4g01280, Bradi4g01350, Bradi4g01410, Bradi4g01460, Bradi4g01580, Bradi4g01590, Bradi4g01595, Bradi4g01601, Bradi4g01630, Bradi4g01740, Bradi4g01882, Bradi4g01920, Bradi4g01990, Bradi4g02000, Bradi4g02080,
Bradi4g02130, Bradi4g02150, Bradi4g02253, Bradi4g02256, Bradi4g02293, Bradi4g02340, Bradi4g02525, Bradi4g02587, Bradi4g02660, Bradi4g02710, Bradi4g02760, Bradi4g02786, Bradi4g02798, Bradi4g02825, Bradi4g02836, Bradi4g02877, Bradi4g02960, Bradi4g03000, Bradi4g03018, Bradi4g03150, Bradi4g03172, Bradi4g03220, Bradi4g03266, Bradi4g03296, Bradi4g03494,
Bradi4g03497, Bradi4g03571, Bradi4g03600, Bradi4g03750, Bradi4g03873, Bradi4g03880, Bradi4g03920, Bradi4g03932, Bradi4g04010, Bradi4g04040, Bradi4g04430, Bradi4g04500, Bradi4g04504, Bradi4g04560, Bradi4g04567, Bradi4g04656, Bradi4g04775, Bradi4g04860, Bradi4g05095, Bradi4g05220, Bradi4g05291, Bradi4g05327, Bradi4g05474, Bradi4g05490, Bradi4g05523,
Bradi4g05550, Bradi4g05781, Bradi4g05792, Bradi4g05810, Bradi4g05817, Bradi4g05830, Bradi4g05856, Bradi4g05917, Bradi4g05976, Bradi4g05995, Bradi4g06060, Bradi4g06063, Bradi4g06200, Bradi4g06240, Bradi4g06257, Bradi4g06263, Bradi4g06323, Bradi4g06330, Bradi4g06402, Bradi4g06450, Bradi4g06520, Bradi4g06590, Bradi4g06600, Bradi4g06611, Bradi4g06715,
Bradi4g06720, Bradi4g06746, Bradi4g06810, Bradi4g06840, Bradi4g06890, Bradi4g07010, Bradi4g07110, Bradi4g07190, Bradi4g07197, Bradi4g07510, Bradi4g07551, Bradi4g07630, Bradi4g07650, Bradi4g07680, Bradi4g07780, Bradi4g07920, Bradi4g07945, Bradi4g08030, Bradi4g08060, Bradi4g08080, Bradi4g08110, Bradi4g08150, Bradi4g08410, Bradi4g08430, Bradi4g08550,
Bradi4g08720, Bradi4g08825, Bradi4g08880, Bradi4g09115, Bradi4g09127, Bradi4g09230, Bradi4g09236, Bradi4g09240, Bradi4g09253, Bradi4g09291, Bradi4g09312, Bradi4g09351, Bradi4g09370, Bradi4g09380, Bradi4g09631, Bradi4g09648, Bradi4g09776, Bradi4g09815, Bradi4g09827, Bradi4g09863, Bradi4g09940, Bradi4g09948, Bradi4g09976, Bradi4g09997, Bradi4g10013,
Bradi4g10064, Bradi4g10095, Bradi4g10121, Bradi4g10130, Bradi4g10180, Bradi4g10300, Bradi4g10332, Bradi4g10338, Bradi4g10343, Bradi4g10346, Bradi4g10435, Bradi4g10441, Bradi4g10447, Bradi4g10450, Bradi4g10454, Bradi4g10510, Bradi4g10520, Bradi4g10804, Bradi4g10932, Bradi4g11020, Bradi4g11025, Bradi4g11055, Bradi4g11060, Bradi4g11076, Bradi4g11121,
Bradi4g11127, Bradi4g11137, Bradi4g11157, Bradi4g11347, Bradi4g11360, Bradi4g11367, Bradi4g11441, Bradi4g11461, Bradi4g11602, Bradi4g11605, Bradi4g11608, Bradi4g11630, Bradi4g11715, Bradi4g11810, Bradi4g11820, Bradi4g11850, Bradi4g11930, Bradi4g11951, Bradi4g12001, Bradi4g12015, Bradi4g12080, Bradi4g12087, Bradi4g12151, Bradi4g12173, Bradi4g12177,
Bradi4g12180, Bradi4g12313, Bradi4g12639, Bradi4g12854, Bradi4g12861, Bradi4g12881, Bradi4g12883, Bradi4g12893, Bradi4g13201, Bradi4g13218, Bradi4g13219, Bradi4g13226, Bradi4g13250, Bradi4g13371, Bradi4g13375, Bradi4g13406, Bradi4g13490, Bradi4g13523, Bradi4g13528, Bradi4g13590, Bradi4g13725, Bradi4g13777, Bradi4g13802, Bradi4g13807, Bradi4g13830,
Bradi4g13836, Bradi4g13864, Bradi4g13867, Bradi4g13917, Bradi4g13935, Bradi4g13966, Bradi4g14010, Bradi4g14028, Bradi4g14033, Bradi4g14040, Bradi4g14101, Bradi4g14285, Bradi4g14540, Bradi4g14570, Bradi4g14581, Bradi4g14582, Bradi4g14601, Bradi4g14625, Bradi4g14730, Bradi4g14771, Bradi4g14795, Bradi4g14891, Bradi4g14910, Bradi4g14957, Bradi4g14980,
Bradi4g14990, Bradi4g15018, Bradi4g15060, Bradi4g15100, Bradi4g15112, Bradi4g15150, Bradi4g15300, Bradi4g15375, Bradi4g15380, Bradi4g15410, Bradi4g15450, Bradi4g15480, Bradi4g15781, Bradi4g16010, Bradi4g16020, Bradi4g16040, Bradi4g16063, Bradi4g16075, Bradi4g16093, Bradi4g16104, Bradi4g16110, Bradi4g16200, Bradi4g16222, Bradi4g16267, Bradi4g16286,
Bradi4g16310, Bradi4g16394, Bradi4g16443, Bradi4g16446, Bradi4g16480, Bradi4g16540, Bradi4g16690, Bradi4g16715, Bradi4g16720, Bradi4g16730, Bradi4g16755, Bradi4g16815, Bradi4g16820, Bradi4g16847, Bradi4g16965, Bradi4g16980, Bradi4g17150, Bradi4g17233, Bradi4g17234, Bradi4g17308, Bradi4g17317, Bradi4g17367, Bradi4g17370, Bradi4g17400, Bradi4g17455,
Bradi4g17463, Bradi4g17464, Bradi4g17470, Bradi4g17526, Bradi4g17951, Bradi4g18298, Bradi4g18369, Bradi4g18491, Bradi4g18660, Bradi4g18931, Bradi4g18945, Bradi4g18950, Bradi4g19043, Bradi4g19510, Bradi4g19960, Bradi4g19975, Bradi4g19983, Bradi4g20030, Bradi4g20174, Bradi4g20193, Bradi4g20240, Bradi4g20437, Bradi4g20543, Bradi4g20561, Bradi4g20563,
Bradi4g20565, Bradi4g20660, Bradi4g20665, Bradi4g20680, Bradi4g20685, Bradi4g20750, Bradi4g20761, Bradi4g20765, Bradi4g20781, Bradi4g20960, Bradi4g20986, Bradi4g21092, Bradi4g21098, Bradi4g21200, Bradi4g21210, Bradi4g21270, Bradi4g21273, Bradi4g21283, Bradi4g21436, Bradi4g21601, Bradi4g21611, Bradi4g21615, Bradi4g21652, Bradi4g21690, Bradi4g21741,
Bradi4g21747, Bradi4g21756, Bradi4g21811, Bradi4g21862, Bradi4g21865, Bradi4g21900, Bradi4g22015, Bradi4g22047, Bradi4g22169, Bradi4g22180, Bradi4g22220, Bradi4g22254, Bradi4g22270, Bradi4g22420, Bradi4g22520, Bradi4g22527, Bradi4g22750, Bradi4g22862, Bradi4g22904, Bradi4g22946, Bradi4g22988, Bradi4g23031, Bradi4g23062, Bradi4g23217, Bradi4g23251,
Bradi4g23266, Bradi4g23280, Bradi4g23350, Bradi4g23450, Bradi4g23455, Bradi4g23461, Bradi4g23490, Bradi4g23511, Bradi4g23531, Bradi4g23540, Bradi4g23550, Bradi4g23585, Bradi4g23631, Bradi4g23654, Bradi4g23684, Bradi4g23706, Bradi4g23730, Bradi4g23747, Bradi4g23760, Bradi4g23820, Bradi4g23834, Bradi4g23860, Bradi4g23920, Bradi4g23930, Bradi4g23935,
Bradi4g23963, Bradi4g24170, Bradi4g24203, Bradi4g24210, Bradi4g24216, Bradi4g24270, Bradi4g24400, Bradi4g24555, Bradi4g24586, Bradi4g24690, Bradi4g24700, Bradi4g24707, Bradi4g24770, Bradi4g24807, Bradi4g24822, Bradi4g24867, Bradi4g25041, Bradi4g25060, Bradi4g25090, Bradi4g25130, Bradi4g25143, Bradi4g25152, Bradi4g25153, Bradi4g25177, Bradi4g25309,
Bradi4g25342, Bradi4g25510, Bradi4g25530, Bradi4g25670, Bradi4g25730, Bradi4g25797, Bradi4g25853, Bradi4g25860, Bradi4g25890, Bradi4g25910, Bradi4g25930, Bradi4g25950, Bradi4g25970, Bradi4g26070, Bradi4g26125, Bradi4g26240, Bradi4g26275, Bradi4g26287, Bradi4g26310, Bradi4g26317, Bradi4g26330, Bradi4g26342, Bradi4g26373, Bradi4g26420, Bradi4g26437,
Bradi4g26470, Bradi4g26480, Bradi4g26520, Bradi4g26525, Bradi4g26546, Bradi4g26571, Bradi4g26590, Bradi4g26640, Bradi4g26660, Bradi4g26681, Bradi4g26690, Bradi4g26710, Bradi4g26713, Bradi4g26716, Bradi4g26741, Bradi4g26770, Bradi4g26900, Bradi4g26910, Bradi4g27251, Bradi4g27270, Bradi4g27337, Bradi4g27580, Bradi4g27690, Bradi4g27797, Bradi4g27830,
Bradi4g27970, Bradi4g28075, Bradi4g28097, Bradi4g28107, Bradi4g28133, Bradi4g28150, Bradi4g28165, Bradi4g28182, Bradi4g28230, Bradi4g28300, Bradi4g28440, Bradi4g28460, Bradi4g28521, Bradi4g28580, Bradi4g28633, Bradi4g28680, Bradi4g28690, Bradi4g28700, Bradi4g28706, Bradi4g28730, Bradi4g28733, Bradi4g28741, Bradi4g28763, Bradi4g28767, Bradi4g28874,
Bradi4g28877, Bradi4g28883, Bradi4g28890, Bradi4g28960, Bradi4g29021, Bradi4g29050, Bradi4g29102, Bradi4g29140, Bradi4g29205, Bradi4g29216, Bradi4g29250, Bradi4g29283, Bradi4g29340, Bradi4g29400, Bradi4g29516, Bradi4g29547, Bradi4g29760, Bradi4g29766, Bradi4g29820, Bradi4g30000, Bradi4g30075, Bradi4g30096, Bradi4g30200, Bradi4g30210, Bradi4g30240,
Bradi4g30250, Bradi4g30260, Bradi4g30325, Bradi4g30430, Bradi4g30485, Bradi4g30570, Bradi4g30587, Bradi4g30750, Bradi4g30827, Bradi4g30960, Bradi4g31212, Bradi4g31214, Bradi4g31220, Bradi4g31227, Bradi4g31336, Bradi4g31350, Bradi4g31367, Bradi4g31373, Bradi4g31423, Bradi4g31490, Bradi4g31560, Bradi4g31630, Bradi4g31640, Bradi4g31750, Bradi4g31813,
Bradi4g31900, Bradi4g31910, Bradi4g31947, Bradi4g32100, Bradi4g32150, Bradi4g32320, Bradi4g32360, Bradi4g32440, Bradi4g32460, Bradi4g32520, Bradi4g32583, Bradi4g32690, Bradi4g32776, Bradi4g32787, Bradi4g32810, Bradi4g32813, Bradi4g32815, Bradi4g32870, Bradi4g33035, Bradi4g33100, Bradi4g33121, Bradi4g33130, Bradi4g33168, Bradi4g33230, Bradi4g33310,
Bradi4g33395, Bradi4g33400, Bradi4g33580, Bradi4g33590, Bradi4g33626, Bradi4g33632, Bradi4g33903, Bradi4g33930, Bradi4g34065, Bradi4g34140, Bradi4g34163, Bradi4g34207, Bradi4g34260, Bradi4g34350, Bradi4g34370, Bradi4g34481, Bradi4g34620, Bradi4g34637, Bradi4g34680, Bradi4g34860, Bradi4g34877, Bradi4g34918, Bradi4g35070, Bradi4g35204, Bradi4g35250,
Bradi4g35301, Bradi4g35382, Bradi4g35390, Bradi4g35435, Bradi4g35440, Bradi4g35490, Bradi4g35520, Bradi4g35530, Bradi4g35570, Bradi4g35580, Bradi4g35611, Bradi4g35642, Bradi4g35655, Bradi4g35867, Bradi4g36010, Bradi4g36070, Bradi4g36230, Bradi4g36327, Bradi4g36340, Bradi4g36380, Bradi4g36450, Bradi4g36460, Bradi4g36470, Bradi4g36535, Bradi4g36540,
Bradi4g36660, Bradi4g36740, Bradi4g36800, Bradi4g36866, Bradi4g36895, Bradi4g36900, Bradi4g36910, Bradi4g36916, Bradi4g36962, Bradi4g36976, Bradi4g36980, Bradi4g37046, Bradi4g37185, Bradi4g37263, Bradi4g37380, Bradi4g37470, Bradi4g37500, Bradi4g37566, Bradi4g37570, Bradi4g37575, Bradi4g37790, Bradi4g37917, Bradi4g37921, Bradi4g37923, Bradi4g37940,
Bradi4g37943, Bradi4g38048, Bradi4g38060, Bradi4g38090, Bradi4g38106, Bradi4g38147, Bradi4g38176, Bradi4g38200, Bradi4g38210, Bradi4g38370, Bradi4g38410, Bradi4g38450, Bradi4g38500, Bradi4g38660, Bradi4g38685, Bradi4g38860, Bradi4g38960, Bradi4g39000, Bradi4g39057, Bradi4g39137, Bradi4g39167, Bradi4g39190, Bradi4g39210, Bradi4g39227, Bradi4g39278,
Bradi4g39340, Bradi4g39360, Bradi4g39440, Bradi4g39470, Bradi4g39480, Bradi4g39500, Bradi4g39526, Bradi4g39540, Bradi4g39576, Bradi4g39742, Bradi4g39873, Bradi4g39887, Bradi4g39934, Bradi4g40001, Bradi4g40054, Bradi4g40080, Bradi4g40090, Bradi4g40197, Bradi4g40327, Bradi4g40364, Bradi4g40371, Bradi4g40460, Bradi4g40473, Bradi4g40476, Bradi4g40479,
Bradi4g40580, Bradi4g40605, Bradi4g40727, Bradi4g40810, Bradi4g40890, Bradi4g40920, Bradi4g40936, Bradi4g40942, Bradi4g41014, Bradi4g41150, Bradi4g41160, Bradi4g41200, Bradi4g41250, Bradi4g41390, Bradi4g41470, Bradi4g41480, Bradi4g41790, Bradi4g41810, Bradi4g41820, Bradi4g41850, Bradi4g41890, Bradi4g41900, Bradi4g41948, Bradi4g42037, Bradi4g42080,
Bradi4g42126, Bradi4g42140, Bradi4g42217, Bradi4g42245, Bradi4g42393, Bradi4g42407, Bradi4g42430, Bradi4g42433, Bradi4g42445, Bradi4g42496, Bradi4g42510, Bradi4g42610, Bradi4g42627, Bradi4g42649, Bradi4g42671, Bradi4g42680, Bradi4g42692, Bradi4g42744, Bradi4g42760, Bradi4g42842, Bradi4g42875, Bradi4g42987, Bradi4g43070, Bradi4g43130, Bradi4g43180,
Bradi4g43290, Bradi4g43390, Bradi4g43400, Bradi4g43517, Bradi4g43530, Bradi4g43538, Bradi4g43547, Bradi4g43620, Bradi4g43690, Bradi4g43750, Bradi4g43760, Bradi4g43770, Bradi4g43780, Bradi4g43820, Bradi4g43910, Bradi4g44050, Bradi4g44110, Bradi4g44145, Bradi4g44190, Bradi4g44200, Bradi4g44205, Bradi4g44222, Bradi4g44240, Bradi4g44385, Bradi4g44445,
Bradi4g44448, Bradi4g44454, Bradi4g44556, Bradi4g44562, Bradi4g44610, Bradi4g44667, Bradi4g44690, Bradi4g44720, Bradi4g44730, Bradi4g44820, Bradi4g44870, Bradi4g44912, Bradi4g44960, Bradi4g45030, Bradi4g45065, Bradi4g45100, Bradi4g45150, Bradi4g45190, Bradi4g45200, Bradi4g45224, Bradi4g45390, Bradi4g45410, Bradi5g00220, Bradi5g00444, Bradi5g00516,
Bradi5g00590, Bradi5g00600, Bradi5g00616, Bradi5g00619, Bradi5g00840, Bradi5g00880, Bradi5g00940, Bradi5g00990, Bradi5g01043, Bradi5g01150, Bradi5g01153, Bradi5g01189, Bradi5g01250, Bradi5g01257, Bradi5g01270, Bradi5g01310, Bradi5g01381, Bradi5g01389, Bradi5g01482, Bradi5g01630, Bradi5g01686, Bradi5g01720, Bradi5g01730, Bradi5g01781, Bradi5g01863,
Bradi5g01910, Bradi5g01934, Bradi5g01950, Bradi5g01970, Bradi5g02000, Bradi5g02047, Bradi5g02130, Bradi5g02290, Bradi5g02321, Bradi5g02326, Bradi5g02447, Bradi5g02490, Bradi5g02580, Bradi5g02625, Bradi5g02740, Bradi5g02798, Bradi5g02832, Bradi5g02833, Bradi5g02906, Bradi5g02952, Bradi5g03062, Bradi5g03075, Bradi5g03136, Bradi5g03171, Bradi5g03201,
Bradi5g03214, Bradi5g03227, Bradi5g03242, Bradi5g03350, Bradi5g03361, Bradi5g03370, Bradi5g03450, Bradi5g03474, Bradi5g03477, Bradi5g03577, Bradi5g03632, Bradi5g03644, Bradi5g03646, Bradi5g03651, Bradi5g03661, Bradi5g03669, Bradi5g03680, Bradi5g03740, Bradi5g03755, Bradi5g03802, Bradi5g03934, Bradi5g03977, Bradi5g04020, Bradi5g04111, Bradi5g04563,
Bradi5g04577, Bradi5g04600, Bradi5g04681, Bradi5g04730, Bradi5g04777, Bradi5g04800, Bradi5g05162, Bradi5g05206, Bradi5g05210, Bradi5g05932, Bradi5g05967, Bradi5g06127, Bradi5g06357, Bradi5g06580, Bradi5g06636, Bradi5g06660, Bradi5g06992, Bradi5g07170, Bradi5g07310, Bradi5g07321, Bradi5g07357, Bradi5g07365, Bradi5g07505, Bradi5g07655, Bradi5g07675,
Bradi5g07740, Bradi5g07771, Bradi5g07817, Bradi5g08210, Bradi5g08277, Bradi5g08500, Bradi5g08624, Bradi5g08650, Bradi5g08700, Bradi5g08721, Bradi5g08800, Bradi5g08816, Bradi5g08853, Bradi5g08877, Bradi5g08950, Bradi5g09030, Bradi5g09265, Bradi5g09300, Bradi5g09470, Bradi5g09540, Bradi5g09575, Bradi5g09601, Bradi5g09718, Bradi5g09810, Bradi5g10050,
Bradi5g10230, Bradi5g10277, Bradi5g10400, Bradi5g10450, Bradi5g10470, Bradi5g10600, Bradi5g10666, Bradi5g10690, Bradi5g10700, Bradi5g10706, Bradi5g10820, Bradi5g10851, Bradi5g10904, Bradi5g10916, Bradi5g10930, Bradi5g10967, Bradi5g11010, Bradi5g11082, Bradi5g11255, Bradi5g11682, Bradi5g11904, Bradi5g11908, Bradi5g11925, Bradi5g12287, Bradi5g12303,
Bradi5g12466, Bradi5g12490, Bradi5g12510, Bradi5g12570, Bradi5g12580, Bradi5g12610, Bradi5g12650, Bradi5g12670, Bradi5g12840, Bradi5g12912, Bradi5g13034, Bradi5g13100, Bradi5g13202, Bradi5g13222, Bradi5g13241, Bradi5g13310, Bradi5g13350, Bradi5g13440, Bradi5g13490, Bradi5g13537, Bradi5g13580, Bradi5g13656, Bradi5g13663, Bradi5g13670, Bradi5g13724,
Bradi5g13760, Bradi5g13860, Bradi5g13990, Bradi5g14026, Bradi5g14137, Bradi5g14200, Bradi5g14360, Bradi5g14480, Bradi5g14540, Bradi5g14713, Bradi5g14736, Bradi5g14946, Bradi5g15010, Bradi5g15027, Bradi5g15190, Bradi5g15200, Bradi5g15242, Bradi5g15270, Bradi5g15325, Bradi5g15410, Bradi5g15450, Bradi5g15456, Bradi5g15510, Bradi5g15523, Bradi5g15527,
Bradi5g15631, Bradi5g15734, Bradi5g15845, Bradi5g15860, Bradi5g15880, Bradi5g16115, Bradi5g16127, Bradi5g16280, Bradi5g16400, Bradi5g16453, Bradi5g16690, Bradi5g16700, Bradi5g16780, Bradi5g16882, Bradi5g17027, Bradi5g17045, Bradi5g17270, Bradi5g17419, Bradi5g17430, Bradi5g17565, Bradi5g17580, Bradi5g17650, Bradi5g17800, Bradi5g18070, Bradi5g18160,
Bradi5g18206, Bradi5g18317, Bradi5g18430, Bradi5g18550, Bradi5g18571, Bradi5g18688, Bradi5g18810, Bradi5g18880, Bradi5g18950, Bradi5g19175, Bradi5g19266, Bradi5g19440, Bradi5g19471, Bradi5g19506, Bradi5g19530, Bradi5g19880, Bradi5g20074, Bradi5g20076, Bradi5g20080, Bradi5g20098, Bradi5g20150, Bradi5g20280, Bradi5g20422, Bradi5g20424, Bradi5g20456,
Bradi5g20472, Bradi5g20490, Bradi5g20630, Bradi5g20650, Bradi5g20677, Bradi5g20690, Bradi5g20800, Bradi5g20857, Bradi5g20876, Bradi5g20910, Bradi5g20980, Bradi5g21120, Bradi5g21200, Bradi5g21300, Bradi5g21380, Bradi5g21475, Bradi5g21510, Bradi5g21583, Bradi5g21640, Bradi5g21715, Bradi5g21740, Bradi5g21820, Bradi5g21900, Bradi5g22083, Bradi5g22117,
Bradi5g22130, Bradi5g22200, Bradi5g22205, Bradi5g22340, Bradi5g22349, Bradi5g22356, Bradi5g22426, Bradi5g22528, Bradi5g22532, Bradi5g22890, Bradi5g22900, Bradi5g22930, Bradi5g23060, Bradi5g23285, Bradi5g23320, Bradi5g23450, Bradi5g23476, Bradi5g23490, Bradi5g23500, Bradi5g23510, Bradi5g23515, Bradi5g23560, Bradi5g23640, Bradi5g23680, Bradi5g23710,
Bradi5g23880, Bradi5g23900, Bradi5g23954, Bradi5g23958, Bradi5g24130, Bradi5g24152, Bradi5g24235, Bradi5g24250, Bradi5g24290, Bradi5g24480, Bradi5g24500, Bradi5g24530, Bradi5g24570, Bradi5g24580, Bradi5g24630, Bradi5g24640, Bradi5g24710, Bradi5g24873, Bradi5g25010, Bradi5g25145, Bradi5g25185, Bradi5g25211, Bradi5g25220, Bradi5g25240, Bradi5g25278,
Bradi5g25340, Bradi5g25350, Bradi5g25580, Bradi5g25671, Bradi5g25676, Bradi5g25680, Bradi5g25870, Bradi5g25880, Bradi5g25920, Bradi5g25944, Bradi5g26017, Bradi5g26070, Bradi5g26100, Bradi5g26110, Bradi5g26380, Bradi5g26396, Bradi5g26485, Bradi5g26531, Bradi5g26567, Bradi5g26650, Bradi5g26776, Bradi5g26808, Bradi5g26825, Bradi5g26830, Bradi5g26835,
Bradi5g26961, Bradi5g27050, Bradi5g27061, Bradi5g27065, Bradi5g27240, Bradi5g27367, Bradi5g27410, Bradi5g27421, Bradi5g27467, Bradi5g27530, Bradi5g27596, Bradi5g27920
